EMBL GEMs Desulfosporosinus orientis DSM 765: Fatty acid synthesis
Organism: Desulfosporosinus orientis DSM 765
3 reactions and 2 genes.
The model file names no subsystems; reactions are grouped by the subsystem or pathway that their identifiers have in BiGG, VMH, KEGG or MetaCyc, so a group may be only a fragment of its pathway.

- Acetyl-CoA + 23 H+ + 8 Malonyl-CoA + 16 NADPH → 8 CO2 + 9 CoA + 7 H2O + 16 NADP+ + Octadecanoate (n-C18:0) in the cytosol. B-ketoacyl synthetase (octadecanoate) (EC 2.3.1.41), encoded by WP_014184490.1 and WP_014186916.1.
- Acetyl-CoA + 22 H+ + 8 Malonyl-CoA + 15 NADPH → 8 CO2 + 9 CoA + 7 H2O + 15 NADP+ + Octadecenoate (n-C18:1) in the cytosol. B-ketoacyl synthetase (n-C18:1), encoded by WP_014184490.1 and WP_014186916.1.
- Acetyl-CoA + 19 H+ + 7 Malonyl-CoA + 13 NADPH → 7 CO2 + 8 CoA + 6 H2O + Hexadecenoate (n-C16:1) + 13 NADP+ in the cytosol. B-ketoacyl synthetase (n-C16:1), encoded by WP_014184490.1 and WP_014186916.1.

Genes: WP_014184490.1, WP_014186916.1